Pathway: Degradation of flavonoids - Francisella frigiditurris
KEGG pathway frc00946
Organism: Francisella frigiditurris (Prokaryotes > Bacteria > other Gammaproteobacteria > Francisella)
Derived from the reference map by orthology, which does not show that the pathway is active here.
Class: Metabolism > Biosynthesis of other secondary metabolites

Flavonoids are polyphenolic compounds with the C6-C3-C6 skeleton structure. Natural flavonoids, including their O-glycoside and C-glycoside forms, are synthesized as plant secondary metabolites and thus ubiquitously found in foods of plant origin. Because of the potential health benefits of dietary flavonoids, there has been much interest in characterizing the involvement of gut microbiome and identifying key metabolites and their interactions. For example, equol metabolized from soy products is known to have estrogenic activity.

Reactions:
  Daidzin => Daidzein. Daidzin + H2O <=> Daidzein + beta-D-Glucose (R13051, EC 3.2.1.21). Catalysed by beta-glucosidase: KX01_1241.
  Genistin => Genistein. Genistin + H2O <=> Genistein + beta-D-Glucose (R13052, EC 3.2.1.21). Catalysed by beta-glucosidase: KX01_1241.
  Isoquercitrin => Quercetin. Isoquercitrin + H2O <=> Quercetin + beta-D-Glucose (R13065, EC 3.2.1.21). Catalysed by beta-glucosidase: KX01_1241.
  Naringenin 7-O-beta-D-glucoside => Naringenin. Naringenin 7-O-beta-D-glucoside + H2O <=> Naringenin + beta-D-Glucose (R13081, EC 3.2.1.21). Catalysed by beta-glucosidase: KX01_1241.
